Acetyl-CoA biosynthesis in Streptomyces aquilus

Class: Metabolic intermediate biosynthesis. Proteins placed by automatic annotation (unreviewed entries).

Sub-pathway: acetyl-CoA from acetate
Step 1 of 2: acetate kinase (EC 2.7.2.1). Genes: ackA (EJC51_33155, A0A3S9I832)
  acetate + ATP = acetyl phosphate + ADP [RHEA:11352]
Step 2 of 2: phosphate acetyltransferase (EC 2.3.1.8). Genes: EJC51_33160 (A0A3Q9C4T4)
  acetyl-CoA + phosphate = acetyl phosphate + CoA [RHEA:19521]
